Protein translocation > nucleus > nucleocytoplasmic transport > nuclear pore complex (NPC) > outer ring > scaffold nucleoporin (ALADIN)
Zea mays, MapMan bin assignment (PLAZA 5.0)

Identifier: 23.5.1.1.1.8
Parent bin: Protein translocation > nucleus > nucleocytoplasmic transport > nuclear pore complex (NPC) > outer ring

Genes assigned to this bin (1):
- LOC100383460 (Aladin)
